Organism: Mus musculus (translated from human by orthology)

Regulation collected from pathway and interaction resources:
Binding partners, no direction known: Acsf2 [HuRI, IntAct; PMID 21516116, 25416956, 31515488]; Apoa1 [HINT, HuRI, InnateDB, IntAct; PMID 25910212, 25416956, 32296183]; Coq8a [HINT, HuRI, IntAct; PMID 25910212, 32296183]; Gad1 [HINT, HuRI, IntAct; PMID 26871637, 21516116, 25416956, 32296183]; Mcee [HINT, HuRI, IntAct; PMID 25910212, 25416956, 31515488, 32296183]; Myg1 [HuRI, IntAct; PMID 25416956, 31515488]; Ndrg4 [HINT, HuRI, IntAct; PMID 26871637, 32296183]; Ptpn9 [HuRI, IntAct; PMID 21516116, 25416956]; Retreg3 [HINT, HuRI; PMID 33961781]; Shmt2 [HINT, IntAct; PMID 26871637, 25416956, 29892012]; Tlcd4 [HINT, HuRI; PMID 33961781]; Tufm [HINT, HuRI; PMID 25910212]

Target: Cmtm5
Identifier: Q9D6G9
Protein name: CKLF-like MARVEL transmembrane domain-containing protein 5